Terpenoid backbone biosynthesis - Paraburkholderia graminis
KEGG pathway pgp00900
Organism: Paraburkholderia graminis (Prokaryotes > Bacteria > Betaproteobacteria > Paraburkholderia)
The steps and any description are KEGG's general ones. This genome's genes are matched to them by orthology.
Class: Metabolism > Metabolism of terpenoids and polyketides

Terpenoids, also known as isoprenoids, are a large class of natural products consisting of isoprene (C5) units. There are two biosynthetic pathways, the mevalonate pathway and the non-mevalonate pathway or the MEP/DOXP pathway, for the terpenoid building blocks: isopentenyl diphosphate (IPP) and dimethylallyl diphosphate (DMAPP). The action of prenyltransferases then generates higher-order building blocks: geranyl diphosphate (GPP), farsenyl diphosphate (FPP), and geranylgeranyl diphosphate (GGPP), which are the precursors of monoterpenoids (C10), sesquiterpenoids (C15), and diterpenoids (C20), respectively. Condensation of these building blocks gives rise to the precursors of sterols (C30) and carotenoids (C40). The MEP/DOXP pathway is absent in higher animals and fungi, but in green plants the MEP/DOXP and mevalonate pathways co-exist in separate cellular compartments. The MEP/DOXP pathway, operating in the plastids, is responsible for the formation of essential oil monoterpenes and linalyl acetate, some sesquiterpenes, diterpenes, and carotenoids and phytol. The mevalonate pathway, operating in the cytosol, gives rise to triterpenes, sterols, and most sesquiterpenes.

C5 isoprenoid biosynthesis, non-mevalonate pathway (module M00096, partly present):
Step 1: D-Glyceraldehyde 3-phosphate + Pyruvate <=> 1-Deoxy-D-xylulose 5-phosphate. Pyruvate + D-Glyceraldehyde 3-phosphate <=> 1-Deoxy-D-xylulose 5-phosphate + CO2 (R05636, EC 2.2.1.7). Catalysed by 1-deoxy-D-xylulose-5-phosphate synthase: CUJ91_31040.
Step 2: 1-Deoxy-D-xylulose 5-phosphate => 2-C-Methyl-D-erythritol 4-phosphate. 2-C-Methyl-D-erythritol 4-phosphate + NADP+ <=> 1-Deoxy-D-xylulose 5-phosphate + NADPH + H+ (R05688, EC 1.1.1.267). Catalysed by 1-deoxy-D-xylulose-5-phosphate reductoisomerase: CUJ91_10225.
Step 3: 2-C-Methyl-D-erythritol 4-phosphate => 4-(Cytidine 5'-diphospho)-2-C-methyl-D-erythritol. 2-C-Methyl-D-erythritol 4-phosphate + CTP <=> 4-(Cytidine 5'-diphospho)-2-C-methyl-D-erythritol + Diphosphate (R05633, EC 2.7.7.60). Catalysed by 2-C-methyl-D-erythritol 4-phosphate cytidylyltransferase: CUJ91_08335.
Step 4: 4-(Cytidine 5'-diphospho)-2-C-methyl-D-erythritol => 2-Phospho-4-(cytidine 5'-diphospho)-2-C-methyl-D-erythritol. 4-(Cytidine 5'-diphospho)-2-C-methyl-D-erythritol + ATP <=> 2-Phospho-4-(cytidine 5'-diphospho)-2-C-methyl-D-erythritol + ADP (R05634, EC 2.7.1.148). Catalysed by 4-diphosphocytidyl-2-C-methyl-D-erythritol kinase: CUJ91_01880.
Step 5: 2-Phospho-4-(cytidine 5'-diphospho)-2-C-methyl-D-erythritol => 2-C-Methyl-D-erythritol 2,4-cyclodiphosphate. 2-Phospho-4-(cytidine 5'-diphospho)-2-C-methyl-D-erythritol <=> 2-C-Methyl-D-erythritol 2,4-cyclodiphosphate + CMP (R05637, EC 4.6.1.12). Catalysed by 2-C-methyl-D-erythritol 2,4-cyclodiphosphate synthase: CUJ91_08340.
Step 6: 2-C-Methyl-D-erythritol 2,4-cyclodiphosphate => 1-Hydroxy-2-methyl-2-butenyl 4-diphosphate. 2-C-Methyl-D-erythritol 2,4-cyclodiphosphate + 2 Reduced ferredoxin <=> 1-Hydroxy-2-methyl-2-butenyl 4-diphosphate + H2O + 2 Oxidized ferredoxin (R08689, EC 1.17.7.1). Catalysed by (E)-4-hydroxy-3-methylbut-2-enyl-diphosphate synthase: ispG (CUJ91_11440). Alternatively: 1-Hydroxy-2-methyl-2-butenyl 4-diphosphate + H2O + Oxidized flavodoxin <=> 2-C-Methyl-D-erythritol 2,4-cyclodiphosphate + Reduced flavodoxin (R10859, EC 1.17.7.3). Catalysed by (E)-4-hydroxy-3-methylbut-2-enyl-diphosphate synthase: ispG.
Step 7: 1-Hydroxy-2-methyl-2-butenyl 4-diphosphate => Isopentenyl diphosphate. 1-Hydroxy-2-methyl-2-butenyl 4-diphosphate + 2 Reduced ferredoxin + 2 H+ <=> Isopentenyl diphosphate + 2 Oxidized ferredoxin + H2O (R05884, EC 1.17.7.4). Catalysed by 4-hydroxy-3-methylbut-2-en-1-yl diphosphate reductase: CUJ91_14125, CUJ91_29955.
Step 8: Isopentenyl diphosphate <=> Dimethylallyl diphosphate. Reaction R01123. No gene is listed for this step.

C10-C20 isoprenoid biosynthesis, bacteria (module M00364, partly present):
Step 1: Dimethylallyl diphosphate + Isopentenyl diphosphate => Geranyl diphosphate. Dimethylallyl diphosphate + Isopentenyl diphosphate <=> Diphosphate + Geranyl diphosphate (R01658, EC 2.5.1.1). Catalysed by farnesyl diphosphate synthase: CUJ91_31035.
Step 2: Geranyl diphosphate + Isopentenyl diphosphate => trans,trans-Farnesyl diphosphate. Geranyl diphosphate + Isopentenyl diphosphate <=> Diphosphate + trans,trans-Farnesyl diphosphate (R02003, EC 2.5.1.10). Catalysed by farnesyl diphosphate synthase: CUJ91_31035.
Step 3: trans,trans-Farnesyl diphosphate + Isopentenyl diphosphate => Geranylgeranyl diphosphate. Reaction R02061. No gene is listed for this step.

Further reactions:
* Acetyl-CoA <=> Acetoacetyl-CoA. 2 Acetyl-CoA <=> CoA + Acetoacetyl-CoA (R00238, EC 2.3.1.16, 2.3.1.9). Catalysed by acetyl-CoA C-acetyltransferase: CUJ91_01295, CUJ91_08195, CUJ91_08220, CUJ91_09895, CUJ91_21010, CUJ91_08615.
* trans-Anhydromevalonate 5-phosphate => Isopentenyl phosphate. trans-Anhydromevalonate 5-phosphate <=> Isopentenyl phosphate + CO2 (R12895, EC 4.1.1.126). Catalysed by flavin prenyltransferase: CUJ91_16005, CUJ91_26310, CUJ91_26695.
* 1-Hydroxy-2-methyl-2-butenyl 4-diphosphate => Dimethylallyl diphosphate. Dimethylallyl diphosphate + 2 Oxidized ferredoxin + H2O <=> 1-Hydroxy-2-methyl-2-butenyl 4-diphosphate + 2 Reduced ferredoxin + 2 H+ (R08210, EC 1.17.7.4). Catalysed by 4-hydroxy-3-methylbut-2-en-1-yl diphosphate reductase: CUJ91_14125, CUJ91_29955.
* trans,trans-Farnesyl diphosphate => di-trans,poly-cis-Undecaprenyl diphosphate. trans,trans-Farnesyl diphosphate + 8 Isopentenyl diphosphate <=> di-trans,poly-cis-Undecaprenyl diphosphate + 8 Diphosphate (R06447, EC 2.5.1.31). Catalysed by undecaprenyl diphosphate synthase: uppS (CUJ91_10235).
* trans,trans-Farnesyl diphosphate => all-trans-Octaprenyl diphosphate. trans,trans-Farnesyl diphosphate + 5 Isopentenyl diphosphate <=> all-trans-Octaprenyl diphosphate + 5 Diphosphate (R09248, EC 2.5.1.90). Catalysed by octaprenyl-diphosphate synthase: CUJ91_15605.
* S-Farnesyl protein => Protein C-terminal S-farnesyl-L-cysteine. S-Farnesyl protein + H2O <=> Protein C-terminal S-farnesyl-L-cysteine + Peptide (R09845, EC 3.4.24.84). Catalysed by STE24 endopeptidase: CUJ91_13260.

Compounds on the reference map, across all species:
Pyruvate; Acetyl-CoA; D-Glyceraldehyde 3-phosphate; Isopentenyl diphosphate; Dimethylallyl diphosphate; Acetoacetyl-CoA; Geranyl diphosphate; Geranylgeranyl diphosphate; (S)-3-Hydroxy-3-methylglutaryl-CoA; (R)-Mevalonate; trans,trans-Farnesyl diphosphate; (R)-5-Phosphomevalonate; (2E,6E)-Farnesol; (R)-5-Diphosphomevalonate; all-trans-Hexaprenyl diphosphate; cis-1,4-Polyisoprene; 2-trans,6-trans-Farnesal; all-trans-Nonaprenyl diphosphate; all-trans-Octaprenyl diphosphate; all-trans-Heptaprenyl diphosphate; Protein C-terminal S-farnesyl-L-cysteine; di-trans,poly-cis-Undecaprenyl diphosphate; Protein C-terminal S-farnesyl-L-cysteine methyl ester; Phytyl diphosphate; ditrans,polycis-Polyprenyl diphosphate; Polyprenol; 2-C-Methyl-D-erythritol 4-phosphate; 4-(Cytidine 5'-diphospho)-2-C-methyl-D-erythritol; 2-Phospho-4-(cytidine 5'-diphospho)-2-C-methyl-D-erythritol; 1-Deoxy-D-xylulose 5-phosphate; 2-C-Methyl-D-erythritol 2,4-cyclodiphosphate; 1-Hydroxy-2-methyl-2-butenyl 4-diphosphate; Isoprene; 2-cis,6-trans-Farnesyl diphosphate; all-trans-Decaprenyl diphosphate; trans,octacis-Decaprenyl diphosphate; Farnesylcysteine; 2-cis,6-cis-Farnesyl diphosphate; tritrans,heptacis-Undecaprenyl diphosphate; trans,polycis-Polyprenyl diphosphate; S-Farnesyl protein; trans,trans-Farnesyl phosphate; Isopentenyl phosphate; (R)-Mevalonate 3-phosphate; (R)-Mevalonate 3,5-bisphosphate; trans-Anhydromevalonate 5-phosphate

Related pathways:
* Glycolysis / Gluconeogenesis; Steroid biosynthesis; Ubiquinone and other terpenoid-quinone biosynthesis; Cysteine and methionine metabolism; Carotenoid biosynthesis; Sesquiterpenoid and triterpenoid biosynthesis
